L-lysine biosynthesis via AAA pathway in Aestuariivirga litoralis

Class: Amino-acid biosynthesis. Proteins placed by automatic annotation (unreviewed entries).

Sub-pathway: L-lysine from L-alpha-aminoadipate (fungal route)
Step 3 of 3: saccharopine dehydrogenase (NAD(+), L-lysine-forming) (EC 1.5.1.7). Genes: DK847_05510 (A0A2W2BCE7)
  L-saccharopine + NAD(+) + H2O = L-lysine + 2-oxoglutarate + NADH + H(+) [RHEA:12440]
